MapMan bin: Carbohydrate metabolism > nucleotide sugar biosynthesis > UDP-D-glucuronic acid biosynthesis > myo-inositol oxidation pathway (MIOP)
Species: Helianthus annuus
Database: MapMan bin assignment (PLAZA 5.0)
Identifier: 3.13.3.2
Parent bin: Carbohydrate metabolism > nucleotide sugar biosynthesis > UDP-D-glucuronic acid biosynthesis
Child terms with annotated genes: Carbohydrate metabolism > nucleotide sugar biosynthesis > UDP-D-glucuronic acid biosynthesis > myo-inositol oxidation pathway (MIOP) > myo-inositol oxygenase (6); Carbohydrate metabolism > nucleotide sugar biosynthesis > UDP-D-glucuronic acid biosynthesis > myo-inositol oxidation pathway (MIOP) > D-glucuronic acid kinase (2); Carbohydrate metabolism > nucleotide sugar biosynthesis > UDP-D-glucuronic acid biosynthesis > myo-inositol oxidation pathway (MIOP) > multifunctional UDP-monosaccharide pyrophosphorylase (2)

Carbohydrate metabolism > nucleotide sugar biosynthesis > UDP-D-glucuronic acid biosynthesis > myo-inositol oxidation pathway (MIOP) > myo-inositol oxygenase (6):
HanXRQChr13g0418101 HanXRQChr04g0111101 HanXRQChr04g0111091 HanXRQChr13g0418111 HanXRQChr06g0172121 HanXRQChr13g0419041

Carbohydrate metabolism > nucleotide sugar biosynthesis > UDP-D-glucuronic acid biosynthesis > myo-inositol oxidation pathway (MIOP) > D-glucuronic acid kinase (2):
HanXRQChr17g0548641 HanXRQChr17g0548651

Carbohydrate metabolism > nucleotide sugar biosynthesis > UDP-D-glucuronic acid biosynthesis > myo-inositol oxidation pathway (MIOP) > multifunctional UDP-monosaccharide pyrophosphorylase (2):
HanXRQChr02g0055521, HanXRQChr14g0452241
